MapMan bin: RNA processing > organelle machinery > RNA modification > C-to-U RNA editing > PPR-type RNA editing factor activities > RNA editing factor (MEF9)
Species: Oryza brachyantha
Database: MapMan bin assignment (PLAZA 5.0)
Identifier: 16.11.3.3.4.7
Parent bin: RNA processing > organelle machinery > RNA modification > C-to-U RNA editing > PPR-type RNA editing factor activities

Genes assigned to this bin (1):
- OB06G17750
